Serratia marcescens UMH2
========================

Carbohydrate-active enzymes of this genome, by CAZy family (locus or protein name [GenBank protein]).
Taxonomy ID: 615
Lineage: cellular organisms; Bacteria; Pseudomonadati; Pseudomonadota; Gammaproteobacteria; Enterobacterales; Yersiniaceae; Serratia
Glycoside Hydrolases (GH) in 44 proteins; GlycosylTransferases (GT) in 54 proteins; Carbohydrate Esterases (CE) in 2 proteins; Auxiliary Activitys (AA) in 2 proteins; Carbohydrate-Binding Modules (CBM) in 12 proteins

GH1 (4): BVG88_22695 [ASM04794.1]; BVG88_24630 [ASM05130.1]; BVG88_00750 [ASM00786.1]; BVG88_09750 [ASM02421.1]
GH2 (2): BVG88_13355 (LacZ) [ASM03095.1]; BVG88_09315 [ASM02338.1]
GH3 (3): BVG88_06440 [ASM01825.1]; BVG88_03620 [ASM01301.1]; BVG88_08630 [ASM02217.1]
GH4 (1): BVG88_20485 [ASM04393.1]
GH8 (1): BVG88_22810 [ASM05488.1]
GH13 (2): BVG88_24490 [ASM05105.1]; BVG88_03745 [ASM01325.1]
GH18 (2): BVG88_22745 [ASM04802.1]; BVG88_10955 [ASM02647.1]
GH18+CBM12 (1): BVG88_02790 [ASM01152.1]
GH18+CBM5 (1): BVG88_15290 [ASM03445.1]
GH20 (2): BVG88_24510 [ASM05109.1]; BVG88_02835 [ASM01161.1]
GH23 (5): BVG88_18805 [ASM04086.1]; BVG88_16205 [ASM03619.1]; BVG88_18170 [ASM03973.1]; BVG88_25220 [ASM05244.1]; BVG88_07950 [ASM02090.1]
GH23+CBM50+CBM50 (1): BVG88_01095 [ASM05266.1]
GH24 (3): BVG88_07405 [ASM01996.1]; BVG88_06695 [ASM01865.1]; BVG88_00960 [ASM00819.1]
GH31 (1): BVG88_15945 [ASM03570.1]
GH32 (3): BVG88_18750 [ASM05450.1]; BVG88_07675 [ASM02043.1]; BVG88_18225 [ASM03980.1]
GH73 (1): BVG88_12060 [ASM02857.1]
GH77 (1): BVG88_20695 [ASM04434.1]
GH102 (1): BVG88_16980 [ASM03759.1]
GH103 (2): BVG88_14895 [ASM03377.1]; BVG88_11110 [ASM02678.1]
GH186 (1): BVG88_06155 (MdoG) [ASM01771.1]
GHnc (3): BVG88_18555 [ASM04040.1]; BVG88_12540 [ASM02943.1]; BVG88_06355 [ASM01808.1]
GT1 (1): BVG88_00120 [ASM00669.1]
GT2 (16): BVG88_22800 (BcsA) [ASM04813.1]; BVG88_04630 [ASM01493.1]; BVG88_21645 [ASM04607.1]; BVG88_09345 [ASM02344.1]; BVG88_21685 [ASM04615.1]; BVG88_04835 [ASM01529.1]; BVG88_11735 [ASM02796.1]; BVG88_09165 [ASM02312.1]; BVG88_11715 [ASM02792.1]; BVG88_11400 [ASM05368.1]; BVG88_13265 [ASM03077.1]; BVG88_06160 [ASM01772.1]; BVG88_11710 [ASM02791.1]; BVG88_04735 [ASM01512.1]; BVG88_11725 [ASM02794.1]; BVG88_08060 [ASM02112.1]
GT4 (9): BVG88_21665 [ASM04611.1]; BVG88_04750 [ASM05299.1]; BVG88_04850 [ASM01532.1]; BVG88_04770 (fragment) [ASM01517.1]; BVG88_11730 [ASM02795.1]; BVG88_04755 [ASM01515.1]; BVG88_21670 [ASM04612.1]; BVG88_21635 [ASM04605.1]; BVG88_04745 [ASM01514.1]
GT4+GT4 (1): BVG88_04855 [ASM01533.1]
GT5 (1): BVG88_20780 [ASM04449.1]
GT9 (5): BVG88_21630 [ASM04604.1]; BVG88_21660 [ASM04610.1]; BVG88_21625 [ASM04603.1]; BVG88_21675 [ASM04613.1]; BVG88_21650 [ASM04608.1]
GT19 (1): BVG88_16805 [ASM03729.1]
GT20 (1): BVG88_24705 (fragment) [ASM05145.1]
GT26 (1): BVG88_22920 [ASM04834.1]
GT28 (1): BVG88_00375 [ASM00717.1]
GT30 (1): BVG88_21680 [ASM04614.1]
GT35 (3): BVG88_20775 [ASM04448.1]; BVG88_09280 [ASM02332.1]; BVG88_20700 [ASM04435.1]
GT39 (1): BVG88_04760 (fragment) [ASM01516.1]
GT51 (4): BVG88_19230 [ASM04166.1]; BVG88_20585 [ASM04412.1]; BVG88_16905 [ASM03745.1]; BVG88_17885 [ASM03921.1]
GT56 (1): BVG88_22910 [ASM04832.1]
GT83 (1): BVG88_08075 [ASM02114.1]
GT119 (2): BVG88_00370 [ASM00716.1]; BVG88_02645 [ASM01129.1]
GT120 (1): BVG88_22915 [ASM04833.1]
GT121 (1): BVG88_21640 [ASM04606.1]
GT123 (1): BVG88_04740 [ASM01513.1]
GTnc (1): BVG88_09170 [ASM02313.1]
CE9 (1): BVG88_02805 [ASM01155.1]
CE11 (1): BVG88_00405 [ASM00723.1]
AA10 (1): BVG88_15300 [ASM03447.1]
AA10+CBM73 (1): BVG88_02230 [ASM01049.1]
CBM34+GH13 (1): BVG88_01880 [ASM00984.1]
CBM48+GH13 (2): BVG88_20790 [ASM04451.1]; BVG88_20795 [ASM04452.1]
CBM50 (4): BVG88_11205 [ASM02696.1]; BVG88_17345 [ASM03821.1]; BVG88_11545 [ASM02760.1]; BVG88_00695 [ASM00777.1]
CBM50+CBM50 (1): BVG88_23945 [ASM05007.1]